Organism: Roseivivax marinus. Proteins placed by automatic annotation (unreviewed entries).

Member: magnesium chelatase (EC 6.6.1.1). Genes: bchI (ATO8_09488, W4HLA0)
  protoporphyrin IX + Mg(2+) + ATP + H2O = Mg-protoporphyrin IX + ADP + phosphate + 3 H(+) [RHEA:13961]
Member: chlorophyllide a reductase (EC 1.3.7.15). Genes: ATO8_14032 (W4HJP6)
  3-deacetyl-3-vinylbacteriochlorophyllide a + 2 oxidized [2Fe-2S]-[ferredoxin] + ADP + phosphate = chlorophyllide a + 2 reduced [2Fe-2S]-[ferredoxin] + ATP + H2O + H(+) [RHEA:37051]
  bacteriochlorophyllide a + 2 oxidized [2Fe-2S]-[ferredoxin] + ADP + phosphate = 3-acetyl-3-devinylchlorophyllide a + 2 reduced [2Fe-2S]-[ferredoxin] + ATP + H2O + H(+) [RHEA:48944]
  3-deacetyl-3-(1-hydroxyethyl)bacteriochlorophyllide a + 2 oxidized [2Fe-2S]-[ferredoxin] + ADP + phosphate = 3-devinyl-3-(1-hydroxyethyl)chlorophyllide a + 2 reduced [2Fe-2S]-[ferredoxin] + ATP + H2O + H(+) [RHEA:48948]
Other members. Genes: ATO8_14037 (W4HJA6)

Pathway: bacteriochlorophyll biosynthesis (porphyrin-containing compound metabolism) in Roseivivax marinus.
